Peptidoglycan biosynthesis in Spirosoma telluris

Class: Cell wall biogenesis. Proteins placed by automatic annotation (unreviewed entries).

Member: UDP-N-acetylmuramoyl-L-alanine--D-glutamate ligase (EC 6.3.2.9). Genes: murD (HMF3257_27520, A0A327NRC9)
  UDP-N-acetyl-alpha-D-muramoyl-L-alanine + D-glutamate + ATP = UDP-N-acetyl-alpha-D-muramoyl-L-alanyl-D-glutamate + ADP + phosphate + H(+) [RHEA:16429]
Member: UDP-N-acetylglucosamine 1-carboxyvinyltransferase (EC 2.5.1.7). Genes: murA (HMF3257_16575, A0A327NNG1)
  phosphoenolpyruvate + UDP-N-acetyl-alpha-D-glucosamine = UDP-N-acetyl-3-O-(1-carboxyvinyl)-alpha-D-glucosamine + phosphate [RHEA:18681]
Member: UDP-N-acetylmuramate--L-alanine ligase (EC 6.3.2.8). Genes: murC (HMF3257_27505, A0A327NVX8)
  UDP-N-acetyl-alpha-D-muramate + L-alanine + ATP = UDP-N-acetyl-alpha-D-muramoyl-L-alanine + ADP + phosphate + H(+) [RHEA:23372]
Member: UDP-N-acetylmuramoyl-L-alanyl-D-glutamate--2,6-diaminopimelate ligase (EC 6.3.2.13). Genes: murE (HMF3257_27575, A0A327NRE3)
  UDP-N-acetyl-alpha-D-muramoyl-L-alanyl-D-glutamate + meso-2,6-diaminopimelate + ATP = UDP-N-acetyl-alpha-D-muramoyl-L-alanyl-gamma-D-glutamyl-meso-2,6-diaminopimelate + ADP + phosphate + H(+) [RHEA:23676]
Member: peptidoglycan glycosyltransferase (EC 2.4.99.28). Genes: mtgA (HMF3257_06750, A0A327NWV4)
  [GlcNAc-(1->4)-Mur2Ac(oyl-L-Ala-gamma-D-Glu-L-Lys-D-Ala-D-Ala)](n)-di-trans,octa-cis-undecaprenyl diphosphate + beta-D-GlcNAc-(1->4)-Mur2Ac(oyl-L-Ala-gamma-D-Glu-L-Lys-D-Ala-D-Ala)-di-trans,octa-cis-undecaprenyl diphosphate = [GlcNAc-(1->4)-Mur2Ac(oyl-L-Ala-gamma-D-Glu-L-Lys-D-Ala-D-Ala)](n+1)-di-trans,octa-cis-undecaprenyl diphosphate + di-trans,octa-cis-undecaprenyl diphosphate + H(+) [RHEA:23708]
Member: phospho-N-acetylmuramoyl-pentapeptide-transferase (EC 2.7.8.13). Genes: mraY (HMF3257_27570, A0A327NVY9)
  UDP-N-acetyl-alpha-D-muramoyl-L-alanyl-gamma-D-glutamyl-meso-2,6-diaminopimeloyl-D-alanyl-D-alanine + di-trans,octa-cis-undecaprenyl phosphate = di-trans,octa-cis-undecaprenyl diphospho-N-acetyl-alpha-D-muramoyl-L-alanyl-D-glutamyl-meso-2,6-diaminopimeloyl-D-alanyl-D-alanine + UMP [RHEA:28386]
Other members. Genes: HMF3257_11115 (A0A327NIJ5), amj (HMF3257_15855, A0A327NLP4), HMF3257_20390 (A0A327NVU2)
